EMBL GEMs Ignatzschineria larvae DSM 13226, a genome-scale metabolic model of Ignatzschineria larvae DSM 13226: subsystems with one or two reactions
The model file names no subsystems; reactions are grouped by the subsystem or pathway that their identifiers have in BiGG, VMH, KEGG or MetaCyc, so a group may be only a fragment of its pathway.

Fatty Acid Degradation
1. Acyl-CoA dehydrogenase (butanoyl-CoA), EC 1.3.99.2
   Crotonoyl-CoA + H+ + NADH → Butanoyl-CoA + NAD+  (cytosol)
   Genes: WP_026878243.1
2. Acyl-CoA dehydrogenase (hexanoyl-CoA), EC 1.3.1.44
   H+ + Trans-Hex-2-enoyl-CoA + NADH → Hexanoyl-CoA (n-C6:0CoA) + NAD+  (cytosol)
   Genes: WP_026878243.1

Nucleotide Metabolism
1. Adenylate kinase (Inorganic triphosphate), EC 2.7.4.3
   AMP + Inorganic triphosphate ⇌ ADP + Diphosphate  (cytosol)
   Genes: WP_026879324.1
2. CTP synthase  NH3, EC 6.3.4.2
   ATP + Ammonium + UTP → ADP + CTP + 2 H+ + Phosphate  (cytosol)
   Genes: WP_026878260.1

Nucleotides
1. Adenylate kinase (d form)
   DAMP + DATP ⇌ 2 DADP  (cytosol)
   Genes: WP_026879324.1

Coenzymes and prosthetic groups
1. 4 amino 5 hydroxymethyl 2 methylpyrimidine synthetase
   5-amino-1-(5-phospho-D-ribosyl)imidazole + H2O → 4-Amino-5-hydroxymethyl-2-methylpyrimidine + Glycolaldehyde + 0.5 O2 + Phosphate  (cytosol)
   Genes: WP_084331515.1

Purine metabolism (De novo)
1. Phosphoribosylaminoimidazole carboxylase  ATP dependent
   5-amino-1-(5-phospho-D-ribosyl)imidazole + ATP + CO2 + H2O → 5-amino-1-(5-phospho-D-ribosyl)imidazole-4-carboxylate + ADP + 2 H+ + Phosphate  (cytosol)
   Genes: WP_026878002.1 and WP_034855031.1

TCA cycle
1. Pyruvate dehydrogenase (dihydrolipoamide dehydrogenase) reversible, EC 1.8.1.4
   NAD+ + Dihydrolipoamide → H+ + NADH + Lipoamide  (cytosol)
   Genes: WP_026878209.1
2. Oxoglutarate dehydrogenase (lipoamide), EC 1.2.4.2
   2-Oxoglutarate + H+ + Lipoamide ⇌ CO2 + S Succinyldihydrolipoamide  (cytosol)
   Genes: WP_026878211.1

Redox Metabolism
1. Aldehyde dehydrogenase  formaldehyde  NAD, EC 1.2.1.46
   Formaldehyde + H2O + NAD+ → Formate + 2 H+ + NADH  (cytosol)
   Genes: WP_026879454.1

beta-Alanine metabolism
1. B alanine pyruvate aminotransferase, EC 2.6.1.18
   Beta-Alanine + Pyruvate ⇌ L-Alanine + Malonate semialdehyde  (cytosol)

ATP-driven transport
1. L-arginine transport via ABC system, EC 3.6.3.21
   ATP [cytosol] + H2O [cytosol] + L-Arginine [extracellular space] → ADP [cytosol] + L-Arginine [cytosol] + H+ [cytosol] + Phosphate [cytosol]
   Genes: WP_026878491.1 and WP_026878492.1 and WP_026878493.1 and WP_026878494.1

Respiratory chain
1. BC10 new
   2 H+ [cytosol] + 2 Ferricytochrome c-553 [cytosol] + Menaquinol 6 [cytosol] → 4 H+ [extracellular space] + Menaquinone 6 [cytosol] + 2 Ferrocytochrome c-553 [cytosol]
2. FADOX
   FADH2 + Menaquinone 6 → FAD + Menaquinol 6  (cytosol)

Alternate Carbon and Nitrogen source, Amines and Polyamines Metabolism
1. Betaine-aldehyde dehydrogenase, EC 1.2.1.8
   Betaine aldehyde + H2O + NADP+ → Glycine betaine + 2 H+ + NADPH  (cytosol)

Aromatic Compound degradation
1. Benzoylsuccinyl-CoA thiolase
   CoA + 4 H+ + O-Succinylbenzoyl-CoA ⇌ Succinyl-CoA + Benzoyl-CoA  (cytosol)
2. Succinyl:benzoate CoA transferase
   4 H+ + Succinyl-CoA + Benzoate ⇌ Succinate + Benzoyl-CoA  (cytosol)

ROS Detoxification
1. CCP, EC 1.11.1.5
   2 H+ + Hydrogen peroxide + 2 Ferrocytochrome c-553 → 2 H2O + 2 Ferricytochrome c-553  (cytosol)
   Genes: WP_051396244.1

Other Amino Acid Metabolism
1. Choline dehydrogenase, EC 1.1.1.1
   Choline + NAD+ → Betaine aldehyde + H+ + NADH  (cytosol)
   Genes: WP_026878226.1
2. D amino acid oxidase, EC 1.4.3.3
   D-Alanine + H2O + O2 → Hydrogen peroxide + Ammonium + Pyruvate  (cytosol)
   Genes: WP_026879504.1

Other function
1. Choline dehydrogenase  FAD dependent, EC 1.1.99.1
   Choline + FAD → Betaine aldehyde + FADH2  (cytosol)
   Genes: WP_034855832.1

Membrane bioenergetics
1. Menauinol oxidase  72 protons
   4 H+ [cytosol] + 0.5 O2 [cytosol] + Menaquinol 7 [cytosol] → H2O [cytosol] + 4 H+ [extracellular space] + Menaquinone 7 [cytosol]

Pyrimidine metabolism
1. DCTP deaminase, EC 3.5.4.13
   CTP + H+ + H2O → Ammonium + UTP  (cytosol)
   Genes: WP_026878158.1
2. Pyrimidine-nucleoside phosphorylase (cytosine), EC 2.4.2.2
   Cytosine + Alpha-D-Ribose 1-phosphate → Cytidine + Phosphate  (cytosol)
   Genes: WP_026878474.1

UTP/CTP de novo Synthesis
1. DHORD3, EC 1.3.3.1
   (S)-Dihydroorotate + Menaquinone 6 ⇌ Orotate + Menaquinol 6  (cytosol)
   Genes: WP_026879615.1

Riboflavin metabolism
1. GTP cyclohydrolase II
   GTP + 3 H2O → Formate + 2 H+ + Diphosphate + 2 5 Diamino 6 hydroxy 4 5 phosphoribosylamino pyrimidine  (cytosol)
   Genes: WP_034855036.1
2. Diaminohydroxyphosphoribosylaminopyrimidine deaminase
   H+ + H2O + 2 5 Diamino 6 hydroxy 4 5 phosphoribosylamino pyrimidine → 5-Amino-6-(5'-phosphoribosylamino)uracil + Ammonium  (cytosol)
   Genes: WP_051396022.1

Lysine metabolism
1. D Lysine2 oxoglutarate aminotransferase
   2-Oxoglutarate + D-Lysine ⇌ D-Glutamate + 6-Amino-2-oxohexanoate  (cytosol)
   Genes: WP_026878821.1
2. D Lysinepyruvate aminotransferase
   Pyruvate + D-Lysine ⇌ D-Alanine + 6-Amino-2-oxohexanoate  (cytosol)
   Genes: WP_026878821.1

Methane metabolism
1. Formate dehydrogenase, EC 1.2.1.2
   Formate + NAD+ → CO2 + NADH  (cytosol)
   Genes: WP_026879417.1 and WP_051396300.1

Carbohydrates and related molecules
1. FORAMD, EC 3.5.1.49
   H2O + Formamide → Formate + Ammonium  (cytosol)
   Genes: WP_026879181.1
2. Inositol catabolic reactions  lumped
   ATP + 2-Inosose → ADP + Dihydroxyacetone phosphate + 2 H+ + Malonate semialdehyde  (cytosol)

Glycolysis
1. GADktpp, EC 1.1.99.3
   FAD [cytosol] + D-Gluconate [periplasm] ⇌ FADH2 [cytosol] + 2-Dehydro-D-gluconate [periplasm]
   Genes: WP_026878791.1 and WP_034855858.1

Galactose metabolism
1. Beta-glucuronidase (tryptophanyl)
   H2O + Tryptophanyl-beta-D-glucuronide → D-Glucuronate + H+ + L-Tryptophan  (cytosol)
2. Glucuronosyltransferase (tryptophanyl)
   L-Tryptophan + UDP-D-glucuronate ⇌ UDP + Tryptophanyl-beta-D-glucuronide  (cytosol)

Calvin cycle/Pentose phosphate pathway
1. Glyoxalase I; Ni-dependent, EC 4.4.1.5
   (R)-S-Lactoylglutathione ⇌ Reduced glutathione + Methylglyoxal  (cytosol)

Glutathione metabolism
1. Glutathione hydralase (periplasmic), EC 3.4.19, 3.4.19.13
   Reduced glutathione + H2O → Cys-Gly + L-Glutamate  (cytosol)

Butanoate metabolism
1. HCO3 equilibration reaction, EC 4.2.1.1
   CO2 + H2O ⇌ H+ + Bicarbonate  (cytosol)
   Genes: WP_026878086.1 or WP_026878358.1 (can also be spontaneous)

Central Metabolism
1. Inositol 2-dehydrogenase, EC 1.1.1.18
   Myo-Inositol + NAD+ → H+ + NADH + 2-Inosose  (cytosol)
   Genes: WP_026879208.1

Polyprenyl Metabolism
1. 2C-methyl-D-erythritol 2,4 cyclodiphosphate dehydratase
   2-C-methyl-D-erythritol 2,4-cyclodiphosphate + H+ → 1-hydroxy-2-methyl-2-(E)-butenyl 4-diphosphate + H2O  (cytosol)
   Genes: WP_026878990.1

Vitamins and Cofactor Biosynthesis
1. 2C-methyl-D-erythritol 2,4 cyclodiphosphate dehydratase
   2-C-methyl-D-erythritol 2,4-cyclodiphosphate + H+ + Ferredoxin (reduced form 4:2) → 1-hydroxy-2-methyl-2-(E)-butenyl 4-diphosphate + H2O + Ferredoxin (oxidized form 4:2)  (cytosol)
   Genes: WP_026878990.1
2. Phosphopantothenate-cysteine ligase, EC 6.3.2.5
   D-4'-Phosphopantothenate + CTP + L-Cysteine → N-((R)-4-Phosphopantothenoyl)-L-cysteine + CDP + H+ + Phosphate  (cytosol)
   Genes: WP_034855274.1

Inositol phosphate metabolism
1. Myo Inositol 1 phosphate synthase, EC 5.5.1.4
   D-Glucose 6-phosphate → 1D-myo-Inositol 1-phosphate  (cytosol)

Nicotinate and nicotinamide metabolism
1. NAPRTase, EC 2.4.2.11
   H+ + Nicotinate + 5-Phospho-alpha-D-ribose 1-diphosphate → Nicotinate D-ribonucleotide + Diphosphate  (cytosol)
   Genes: WP_026878683.1

Other
1. Ammomnium proton dissociation
   H+ + Ammonia ⇌ Ammonium  (cytosol)
   Genes: none (spontaneous)

Biomass and maintenance functions
1. Nucleoside-triphosphatase (ATP), EC 3.6.4.9
   ATP + H2O → ADP + H+ + Phosphate  (cytosol)
   Genes: WP_026878104.1 or WP_026879162.1 or WP_051396077.1
2. ATP maintenance requirement, EC 3.6.1.15, 3.6.1.3, 3.6.1.5
   ATP + H2O → ADP + H+ + Phosphate  (cytosol)
   Genes: none (spontaneous)

Photorespiration/Glyoxylate Degredation
1. Oxalate decarboxylase, EC 4.1.1.2
   H+ + Oxalate → CO2 + Formate  (cytosol)
   Genes: WP_026879084.1

Folate biosynthesis
1. PABB, EC 2.6.1.85
   Chorismate + Ammonium → 4-amino-4-deoxychorismate + H2O  (cytosol)
   Genes: WP_084331419.1

Gluconeogenesis
1. Pyruvate dehydrogenase (lipoamide), EC 1.2.4.1
   H+ + Pyruvate + Lipoamide → CO2 + S-Acetyldihydrolipoamide  (cytosol)
   Genes: WP_026879374.1
2. Pyruvate dehydrogenase (dihydrolipoamide) reversible, EC 2.3.1.12
   CoA + S-Acetyldihydrolipoamide ⇌ Acetyl-CoA + Dihydrolipoamide  (cytosol)
   Genes: WP_026879373.1

Phenylalanine metabolism
1. L-Phenylalanine carboxy-lyase, EC 4.1.1.53
   H+ + L-Phenylalanine → CO2 + Phenethylamine  (cytosol)
   Genes: WP_051396040.1
2. Phenethylamine oxidase, EC 1.4.3.6
   H2O + O2 + Phenethylamine → Hydrogen peroxide + Ammonium + Phenylacetaldehyde  (cytosol)

Respiration
1. Polyphosphate kinase
   ATP + Diphosphate → ADP + Inorganic triphosphate  (cytosol)
   Genes: WP_084331473.1

Nucleotides and nucleic acids
1. Phosphoribosylaminoimidazole synthetase, EC 6.3.3.1
   ATP + 2-(Formamido)-N1-(5-phospho-D-ribosyl)acetamidine → ADP + 5-amino-1-(5-phospho-D-ribosyl)imidazole + H+ + Phosphate  (cytosol)
   Genes: WP_026878006.1

Pyridoxine Metabolism
1. Pyridoxal oxidase, EC 1.4.3.5
   2 Hydrogen peroxide + Pyridoxamine → 2 H2O + Ammonium + 0.5 O2 + Pyridoxal  (cytosol)

Glycine, serine and threonine metabolism
1. SER AL, EC 4.3.1.19
   L-Serine → H+ + Pyruvate + Ammonia  (cytosol)
   Genes: WP_026878360.1

SUCC transport
1. Succinate transport via ABC system
   ATP [cytosol] + H2O [cytosol] + Succinate [extracellular space] → ADP [cytosol] + H+ [cytosol] + Phosphate [cytosol] + Succinate [cytosol]
   Genes: WP_026878697.1

FUM transport
1. Succinate:fumarate antiporter
   Succinate [cytosol] + Fumarate [extracellular space] ⇌ Fumarate [cytosol] + Succinate [extracellular space]
   Genes: WP_026878071.1

Cofactor and Prosthetic Group Metabolism
1. Hydrogen peroxide reductase (thioredoxin), EC 1.11.1.16
   Hydrogen peroxide + Reduced thioredoxin → 2 H2O + Oxidized thioredoxin  (cytosol)
   Genes: WP_026878482.1 and WP_026878652.1

Nucleotide interconversion
1. TMDSf, EC 2.1.1.45
   DUMP + Reduced FMN + 5,10-Methylenetetrahydrofolate → DTMP + FMN + 5,6,7,8-Tetrahydrofolate  (cytosol)

Thiamine metabolism
1. Thiaminase, EC 3.5.99.2
   H2O + Thiamin → 4-Amino-5-hydroxymethyl-2-methylpyrimidine + 4-Methyl-5-(2-hydroxyethyl)-thiazole + H+  (cytosol)

Tryptophan metabolism
1. Tryptophan transaminase, EC 2.6.1.27
   2-Oxoglutarate + L-Tryptophan ⇌ L-Glutamate + Indolepyruvate  (cytosol)
   Genes: WP_026878182.1 or WP_026878462.1 or WP_026878821.1 or WP_026879177.1